EMBL GEMs Weissella halotolerans DSM 20190: Transport, Outer Membrane Porin
Organism: Weissella halotolerans DSM 20190
30 reactions and 1 gene.
The model file names no subsystems; reactions are grouped by the subsystem or pathway that their identifiers have in BiGG, VMH, KEGG or MetaCyc, so a group may be only a fragment of its pathway.

- 2',3'-Cyclic AMP [extracellular space] <-> 2',3'-Cyclic AMP [periplasm]. 23cAMP transport via diffusion (extracellular to periplasm), no gene assigned.
- 2',3'-Cyclic CMP [extracellular space] <-> 2',3'-Cyclic CMP [periplasm]. 23cCMP transport via diffusion (extracellular to periplasm), no gene assigned.
- 2',3'-Cyclic UMP [extracellular space] <-> 2',3'-Cyclic UMP [periplasm]. 23cUMP transport via diffusion (extracellular to periplasm), no gene assigned.
- Meso-2,6-Diaminoheptanedioate [extracellular space] <-> Meso-2,6-Diaminoheptanedioate [periplasm]. Meso-2,6-Diaminoheptanedioate transport via diffusion (extracellular to periplasm), no gene assigned.
- L-alanine-D-glutamate-meso-2,6-diaminoheptanedioate-D-alanine [extracellular space] <-> L-alanine-D-glutamate-meso-2,6-diaminoheptanedioate-D-alanine [periplasm]. LalaDgluMdapDala (pentapeptide) transport via diffusion (extracellular to periplasm), no gene assigned.
- Adenine [extracellular space] <-> Adenine [periplasm]. Adenine transport via diffusion (extracellular to periplasm), no gene assigned.
- L-Alanine [extracellular space] <-> L-Alanine [periplasm]. L-alanine transport via diffusion (extracellular to periplasm), no gene assigned.
- N-Acetyl-D-glucosamine(anhydrous)N-Acetylmuramic acid [extracellular space] <-> N-Acetyl-D-glucosamine(anhydrous)N-Acetylmuramic acid [periplasm]. GlcNAc-anhMurNAc transport via diffusion (extracellular to periplasm), no gene assigned.
- Beta-Alanine [extracellular space] <-> Beta-Alanine [periplasm]. Beta-alanine transport via diffusion (extracellular to periplasm), no gene assigned.
- Cadmium [extracellular space] <-> Cadmium [periplasm]. Cadmium (Cd+2) transport via diffusion (extracellular to periplasm), no gene assigned.
- CO2 [extracellular space] <-> CO2 [periplasm]. CO2 transport via diffusion (extracellular to periplasm), no gene assigned.
- L-Carnitine [extracellular space] <-> L-Carnitine [periplasm]. L-carnitine transport via diffusion (extracellular to periplasm), no gene assigned.
- L-Cysteine [extracellular space] <-> L-Cysteine [periplasm]. L-cysteine transport via diffusion (extracellular to periplasm), no gene assigned.
- D Arabinose [extracellular space] <-> D Arabinose [periplasm]. D-arabinose transport via diffusion (extracellular to periplasm), encoded by WP_022791226.1.
- Deoxyribose [extracellular space] <-> Deoxyribose [periplasm]. Deoxyribose transport via diffusion extracellular to periplasm, no gene assigned.
- D-Serine [extracellular space] <-> D-Serine [periplasm]. D-serine transport via diffusion (extracellular to periplasm), no gene assigned.
- Fe2+ [extracellular space] <-> Fe2+ [periplasm]. Iron (II) transport via diffusion (extracellular to periplasm), no gene assigned.
- Sn-Glycero-3-phosphoethanolamine [extracellular space] <-> Sn-Glycero-3-phosphoethanolamine [periplasm]. Glycero-3-phosphoethanolamine transport via diffusion (extracellular to periplasm), no gene assigned.
- Glycerophosphoglycerol [extracellular space] <-> Glycerophosphoglycerol [periplasm]. Glycerophoglycerol transport via diffusion (extracellular to periplasm), no gene assigned.
- Glycerol [extracellular space] <-> Glycerol [periplasm]. Glycerol transport via diffusion (extracellular to periplasm), no gene assigned.
- Glycine [extracellular space] <-> Glycine [periplasm]. Glycine transport via diffusion (extracellular to periplasm), no gene assigned.
- H2O [extracellular space] <-> H2O [periplasm]. H2O transport via diffusion (extracellular to periplasm), spontaneous (no gene).
- Hydrogen sulfide [extracellular space] <-> Hydrogen sulfide [periplasm]. H2s transport via diffusion (extracellular to periplasm), no gene assigned.
- H2 [extracellular space] <-> H2 [periplasm]. Hydrogen transport via diffusion (extracellular to periplasm), no gene assigned.
- L-Lysine [extracellular space] <-> L-Lysine [periplasm]. L-lysine transport via diffusion (extracellular to periplasm), no gene assigned.
- Magnesium [extracellular space] <-> Magnesium [periplasm]. Magnesium (Mg+2) transport via diffusion (extracellular to periplasm), no gene assigned.
- Ammonium [extracellular space] <-> Ammonium [periplasm]. Ammonia transport via diffusion (extracellular to periplasm), spontaneous (no gene).
- Nitrite [extracellular space] <-> Nitrite [periplasm]. Nitrite transport via diffusion (extracellular to periplasm), no gene assigned.
- Phosphate [extracellular space] <-> Phosphate [periplasm]. Phosphate transport via diffusion (extracellular to periplasm), no gene assigned.
- Putrescine [extracellular space] <-> Putrescine [periplasm]. Putrescine transport via diffusion (extracellular to periplasm), no gene assigned.